Pathway: Nicotinate and nicotinamide metabolism - Burkholderia mallei NCTC 10247
KEGG pathway bmn00760
Organism: Burkholderia mallei NCTC 10247 (Prokaryotes > Bacteria > Betaproteobacteria > Burkholderia)
Projected from a reference pathway through KEGG orthologs, so not all of it need apply to this organism.
Class: Metabolism > Metabolism of cofactors and vitamins

[NAD biosynthesis, aspartate => quinolinate => NAD (module M00115, complete in this genome)]
Step 1: L-Aspartate => Iminoaspartate. L-Aspartate + Oxygen <=> Iminoaspartate + Hydrogen peroxide (R00481, EC 1.4.3.16). Catalysed by L-aspartate oxidase: nadB (BMA10247_2103). Alternatively: L-Aspartate + NAD+ <=> Iminoaspartate + NADH + H+ (R07410, EC 1.4.1.21). Catalysed by aspartate dehydrogenase: BMA10247_A0979. Alternatively: L-Aspartate + NADP+ <=> Iminoaspartate + NADPH + H+ (R07407, EC 1.4.1.21). Catalysed by aspartate dehydrogenase: BMA10247_A0979.
Step 2: Iminoaspartate => Quinolinate. Quinolinate + 2 H2O + Orthophosphate <=> Iminoaspartate + Glycerone phosphate (R04292, EC 2.5.1.72). Catalysed by quinolinate synthase: nadA (BMA10247_2105).
Step 3: Quinolinate => Nicotinate D-ribonucleotide. Nicotinate D-ribonucleotide + Diphosphate + CO2 <=> Quinolinate + 5-Phospho-alpha-D-ribose 1-diphosphate (R03348, EC 2.4.2.19). Catalysed by nicotinate-nucleotide pyrophosphorylase (carboxylating): nadC (BMA10247_2104).
Step 4: Nicotinate D-ribonucleotide <=> Deamino-NAD+. ATP + Nicotinate D-ribonucleotide <=> Diphosphate + Deamino-NAD+ (R03005, EC 2.7.7.18). Catalysed by nicotinate-nucleotide adenylyltransferase: nadD (BMA10247_0355).
Step 5: Deamino-NAD+ => NAD+. ATP + Deamino-NAD+ + Ammonia <=> AMP + Diphosphate + NAD+ (R00189, EC 6.3.1.5). Catalysed by NAD+ synthase: nadE_2 (BMA10247_A1653). Alternatively: ATP + Deamino-NAD+ + L-Glutamine + H2O <=> AMP + Diphosphate + NAD+ + L-Glutamate (R00257, EC 6.3.5.1). Catalysed by NAD+ synthase (glutamine-hydrolysing): nadE_1 (BMA10247_1585).

[Further reactions]
* Succinate semialdehyde => Succinate. Succinate semialdehyde + NAD+ + H2O <=> Succinate + NADH + H+ (R00713, EC 1.2.1.16). Catalysed by succinate-semialdehyde dehydrogenase / glutarate-semialdehyde dehydrogenase: gabD (BMA10247_A0808).
* Succinate semialdehyde => Succinate. Succinate semialdehyde + NADP+ + H2O <=> Succinate + NADPH + H+ (R00714, EC 1.2.1.16, 1.2.1.79). Catalysed by succinate-semialdehyde dehydrogenase / glutarate-semialdehyde dehydrogenase: gabD.
* Nicotinate D-ribonucleotide <=> Nicotinate. Nicotinate D-ribonucleotide + Diphosphate + ADP + Orthophosphate <=> Nicotinate + 5-Phospho-alpha-D-ribose 1-diphosphate + ATP + H2O + H+ (R01724, EC 6.3.4.21). Catalysed by nicotinate phosphoribosyltransferase: pncB (BMA10247_1824).
* Nicotinate D-ribonucleotide => Nicotinate D-ribonucleoside. Nicotinate D-ribonucleotide + H2O <=> Nicotinate D-ribonucleoside + Orthophosphate (R03346, EC 3.1.3.5). Catalysed by 5'/3'-nucleotidase: surE (BMA10247_1119).
* Nicotinamide => Nicotinate. Nicotinamide + H2O <=> Nicotinate + Ammonia (R01268, EC 3.5.1.19). Catalysed by nicotinamidase/pyrazinamidase: pncA (BMA10247_1200).
* Nicotinamide D-ribonucleotide <=> NAD+. ATP + Nicotinamide D-ribonucleotide <=> Diphosphate + NAD+ (R00137, EC 2.7.7.18). Catalysed by nicotinate-nucleotide adenylyltransferase: nadD.
* NAD+ => NADP+. ATP + NAD+ <=> ADP + NADP+ (R00104, EC 2.7.1.23). Catalysed by NAD+ kinase: ppnK (BMA10247_2213).
* NAD+ <=> NADP+. NADPH + NAD+ + H+ <=> NADP+ + NADH + H+ (R13176, EC 7.1.1.1). Catalysed by proton-translocating NAD(P)+ transhydrogenase subunit alpha: pntA (BMA10247_2546), BMA10247_2547; proton-translocating NAD(P)+ transhydrogenase subunit beta: pntB (BMA10247_2548).
* Nicotinamide D-ribonucleotide => Nicotinate D-ribonucleotide. Nicotinamide D-ribonucleotide + H2O <=> Nicotinate D-ribonucleotide + Ammonia (R02322, EC 3.5.1.42). Catalysed by nicotinamide-nucleotide amidase: BMA10247_3306.
* Nicotinamide D-ribonucleotide => Nicotinamide-beta-riboside. Nicotinamide D-ribonucleotide + H2O <=> Nicotinamide-beta-riboside + Orthophosphate (R02323, EC 3.1.3.5). Catalysed by 5'/3'-nucleotidase: surE.

[Modules complete in this genome]
* NAD biosynthesis, aspartate => quinolinate => NAD (M00115)
